MapMan bin: Cell wall organisation > sporopollenin > exine wall formation > exine patterning factor (NEF1)
Species: Cucumis sativus
Database: MapMan bin assignment (MapMan store resource 536)
Identifier: 21.8.3.2
Parent bin: Cell wall organisation > sporopollenin > exine wall formation

Genes assigned to this bin (1):
- csav3_4g002140
